Reactions with no subsystem in Subdoligranulum sp 4 3 54A2FAA
Subsystem of AGORA2 Subdoligranulum sp 4 3 54A2FAA, a genome-scale metabolic model of Subdoligranulum sp 4 3 54A2FAA, version 2.01. It holds 5 reactions and 8 genes.

reaction | equation | compartment | EC | gene rule | PMID
ATP synthase (four protons for one ATP) | ADP [cytosol] + 4 H+ [extracellular space] + phosphate [cytosol] -> ATP [cytosol] + H2O [cytosol] + 3 H+ [cytosol] | several | 3.6.3.14 | unknown genes and HMPREF1032_RS13690 and unknown genes and HMPREF1032_RS13700 and HMPREF1032_RS13710 and HMPREF1032_RS13705 and HMPREF1032_RS13695 | -
cytochrome oxidase bd (ubiquinol-8: 2 protons) | 2 H+ [cytosol] + 0.5 O2 [cytosol] + Ubiquinol-8 [cytosol] -> H2O [cytosol] + 2 H+ [extracellular space] + Ubiquinone-8 [cytosol] | several | 1.10.3.14 | HMPREF1032_RS01865 and unknown genes | -
nitrite Reductase (NADH) | 5 H+ + 3 NADH + Nitrite -> 2 H2O + 3 NAD+ + Ammonium | cytosol | 1.7.1.15 | HMPREF1032_RS01080 or HMPREF1032_RS01085 | -
Nitrite reductase (NADP) | 5 H+ + 3 NADPH + Nitrite -> 2 H2O + 3 NADP+ + Ammonium | cytosol | 1.7.1.4 | HMPREF1032_RS01080 or HMPREF1032_RS01085 | -
bio1 | 0.0030965 10-Formyltetrahydrofolate + 0.0030965 2-Demethylmenaquinone 8 + 0.0030965 5-Methyltetrahydrofolate + 0.0030965 acyl carrier protein + 0.025011 Peptidoglycan polymer (n subunits) + 0.0030965 Adenosylcobalamin + 0.42793 L-alanine + 0.0030965 S-Adenosyl-L-methionine + 0.2467 L-arginine + 0.20083 L-asparagine + 0.20083 L-aspartate + 40.1102 ATP + 0.0030965 calcium(2+) + 0.0030965 Chloride + 0.010648 cardiolipin (tetraoctadecanoyl, n-C18:0) + 0.010648 cardiolipin (14-methyl-hexadecanoyl, anteiso-C17) + 0.010648 cardiolipin (15-methyl-hexadecanoyl, iso-C17) + 0.0030965 CoA + 0.0030965 Co2+ + 0.084104 CTP + 0.0030965 Cu2+ + 0.076147 L-cysteine + 0.014001 dATP + 0.018038 dCTP + 0.018038 dGTP + DNA replication + 0.014001 dTTP + 0.0030965 FAD + 0.0030965 Fe2+ + 0.0030965 Fe3+ + 0.21909 L-glutamine + 0.21909 L-glutamate + 0.50987 Glycine + 0.001806 glycerol teichoic acid (n=45), linked, unsubstituted + 0.001806 glycerol teichoic acid (n=45), linked, D-ala substituted + 0.001806 glycerol teichoic acid (n=45), linked, glucose substituted + 0.0030965 Reduced glutathione + 0.13541 GTP + 35.5403 H2O + 0.079264 L-histidine + 0.2418 L-isoleucine + 0.0030965 potassium + 0.37539 L-leucine + 0.28544 L-lysine + 0.1278 L-methionine + 0.0030965 magnesium + 0.0030965 Mn2+ + 0.0030965 Menaquinone 8 + 0.0030965 NAD+ + 0.0030965 NADP+ + 0.010648 phosphatidylethanolamine (dioctadecanoyl, n-C18:0) + 0.010648 Phosphatidylethanolamine (14-methyl-hexadecanoyl, anteiso-C17) + 0.010648 Phosphatidylethanolamine (15-methyl-hexadecanoyl, iso-C17) + 0.010648 Phosphatidylglycerol (dioctadecanoyl, n-C18:0) + 0.010648 Phosphatidylglycerol (14-methyl-hexadecanoyl, anteiso-C17) + 0.010648 Phosphatidylglycerol (15-methyl-hexadecanoyl, iso-C17) + 0.15452 L-phenylalanine + 0.0030965 Protoheme + 0.18435 L-proline + Protein biosynthesis + 0.0030965 Putrescine + 0.0030965 Pyridoxal 5-phosphate + 0.0030965 Ubiquinone-8 + 0.0030965 Riboflavin + RNA transcription + 0.17946 L-serine + 0.0030965 Siroheme + 0.0030965 sulfate + 0.0030965 Spermidine + 0.001885 minor teichoic acid (acetylgalactosamine glucose phosphate, n=30) + 0.0030965 5,6,7,8-Tetrahydrofolate + 0.0030965 Thiamine diphosphate + 0.21107 L-threonine + 0.047202 L-tryptophan + 0.12068 L-tyrosine + 0.025011 Undecaprenyl diphosphate + 0.090832 UTP + 0.35223 L-valine + 0.0030965 Zinc -> 0.025011 Peptidoglycan polymer (n-1 subunits) + 40 ADP + 0.0030965 apoprotein + Produced biomass + 0.0030965 Cobinamide + 0.0030965 5,6-Dimethylbenzimidazole + 40 H+ + 39.9969 phosphate + 0.4846 Diphosphate | cytosol | - | - | -